Moraxella bovis SAM57928
========================

Carbohydrate-active enzymes of this genome, by CAZy family (locus or protein name [GenBank protein]).
Taxonomy ID: 476
Lineage: cellular organisms; Bacteria; Pseudomonadati; Pseudomonadota; Gammaproteobacteria; Moraxellales; Moraxellaceae; Moraxella
Glycoside Hydrolases (GH) in 9 proteins; GlycosylTransferases (GT) in 18 proteins; Carbohydrate Esterases (CE) in 1 proteins; Carbohydrate-Binding Modules (CBM) in 5 proteins

GH3
  LP106_05645 (NagZ) [UZA23240.1]
GH23
  LP106_05135 [UZA23149.1]
  LP106_05435 [UZA23205.1]
  LP106_08920 [UZA21356.1]
  LP106_02815 [UZA22742.1]
GH23+CBM50+CBM50+CBM50+CBM50+CBM50+CBM50
  LP106_04060 [UZA22965.1]
GH103
  LP106_13095 [UZA22111.1]
  LP106_08535 [UZA21283.1]
GHnc
  LP106_14030 [UZA23578.1]
GT2
  LP106_00715 [UZA22365.1]
GT2+GT2
  LP106_00700 [UZA22362.1]
  LP106_07090 [UZA21020.1]
GT4
  LP106_07115 [UZA21025.1]
  LP106_05985 [UZA23301.1]
  LP106_07100 [UZA21022.1]
GT19
  LP106_10920 [UZA21720.1]
GT25
  LP106_07095 [UZA21021.1]
  LP106_07105 [UZA21023.1]
GT28
  LP106_03355 (MurG) [UZA22844.1]
GT30
  LP106_03840 [UZA22929.1]
GT32
  LP106_07110 [UZA21024.1]
GT51
  LP106_10795 [UZA21700.1]
  LP106_05150 (MrcB) [UZA23152.1]
  LP106_09260 (MtgA) [UZA23475.1]
GT107+GT107
  LP106_00895 [UZA22399.1]
GT119
  LP106_05800 (RodA) [UZA23266.1]
  LP106_01685 [UZA22543.1]
CE11
  LP106_02010 (LpxC) [UZA23413.1]
CBM50
  LP106_13745 [UZA22226.1]
  LP106_03075 [UZA22790.1]
  LP106_12315 (LysM) [UZA21964.1]
  LP106_07040 [UZA21013.1]